Lysine degradation - Hoeflea alexandrii
KEGG pathway hoax00310
Organism: Hoeflea alexandrii (Prokaryotes > Bacteria > Alphaproteobacteria > Hoeflea)
Projected from a reference pathway through KEGG orthologs, so not all of it need apply to this organism.
Only part of this genome's gene assignments is listed here.
Class: Metabolism > Amino acid metabolism

Reactions:
- Glutarate => Glutaryl-CoA. Glutarate + Succinyl-CoA <=> Glutaryl-CoA + Succinate (R13035, EC 2.8.3.-). Catalysed by glutaryl-CoA transferase: ABWH89_09675.
- Acetoacetyl-CoA => Acetyl-CoA. 2 Acetyl-CoA <=> CoA + Acetoacetyl-CoA (R00238, EC 2.3.1.9). Catalysed by acetyl-CoA C-acetyltransferase: ABWH89_04625, ABWH89_18960.
- [Dihydrolipoyllysine-residue succinyltransferase] S-glutaryldihydrolipoyllysine => Glutaryl-CoA. Glutaryl-CoA + Enzyme N6-(dihydrolipoyl)lysine <=> CoA + [Dihydrolipoyllysine-residue succinyltransferase] S-glutaryldihydrolipoyllysine (R02571, EC 2.3.1.61). Catalysed by 2-oxoglutarate dehydrogenase E2 component (dihydrolipoamide succinyltransferase): odhB (ABWH89_04150).
- Enzyme N6-(dihydrolipoyl)lysine => Enzyme N6-(lipoyl)lysine. Enzyme N6-(dihydrolipoyl)lysine + NAD+ <=> Enzyme N6-(lipoyl)lysine + NADH + H+ (R07618, EC 1.8.1.4). Catalysed by dihydrolipoyl dehydrogenase: lpdA (ABWH89_04160), lpdA (ABWH89_15800).
- 4-Trimethylammoniobutanal => 4-Trimethylammoniobutanoate. 4-Trimethylammoniobutanal + NAD+ + H2O <=> 4-Trimethylammoniobutanoate + NADH + H+ (R03283, EC 1.2.1.3). Catalysed by aldehyde dehydrogenase (NAD+): ABWH89_02440.
